UDP-alpha-D-glucuronate biosynthesis in Jimgerdemannia flammicorona

Class: Nucleotide-sugar biosynthesis. Proteins placed by automatic annotation (unreviewed entries).

Sub-pathway: UDP-alpha-D-glucuronate from UDP-alpha-D-glucose
Step 1 of 1: UDP-glucose 6-dehydrogenase (EC 1.1.1.22). Genes: BC936DRAFT_149846 (A0A433D033), BC938DRAFT_482318 (A0A433QWD7)
  UDP-alpha-D-glucose + 2 NAD(+) + H2O = UDP-alpha-D-glucuronate + 2 NADH + 3 H(+) [RHEA:23596]
